Organism: Vanilla planifolia
Source: MapMan bin assignment (PLAZA 5.0)

Genes assigned to this bin (2):
- HPP92_023177
- HPP92_017940

MapMan bin: RNA processing > RNA surveillance > mRNA deadenylation-dependent decay > mRNA deadenylation > CCR4-NOT complex > component NOT4
Identifier: 16.4.2.1.2.6
Parent bin: RNA processing > RNA surveillance > mRNA deadenylation-dependent decay > mRNA deadenylation > CCR4-NOT complex
